Type IV secretion system in Casimicrobium huifangae SJ-1

Genome GCF_009746125.1 (Betaproteobacteria); 2 of 18 orthologous groups present.

- VirB4, Type IV secretion system ATPase VirB4 (COG3451): FKL89_RS00765 (WP_156860847.1, 969 aa)
- VirD4, Type IV secretion/DNA transfer system ATPase VirD4/TraG/TraD (COG3505): FKL89_RS00680 (WP_033991643.1, 730 aa)
Not found in this genome: VirB1 (COG6031), VirB2 (COG3838), VirB3 (COG3702), VirB5 (COG6032), VirB6 (COG3704), VirB7 (COG6033), VirB8 (COG3736), VirB9 (COG3504), VirB10 (COG2948), VirB11 (COG0630), VirD2 (COG3843), VirJ (COG3946), TraF (COG4959), TrbD (COG5268), TrbF (COG3701), TrbL (COG3846)
